Organism: Nostoc flagelliforme CCNUN1. Proteins placed by automatic annotation (unreviewed entries).

Member: pyruvate, water dikinase (EC 2.7.9.2). Genes: COO91_05361 (A0A2K8SVD4), COO91_07472 (A0A2K8T145)
  pyruvate + ATP + H2O = phosphoenolpyruvate + AMP + phosphate + 2 H(+) [RHEA:11364]
Member: glucose-6-phosphate isomerase (EC 5.3.1.9). Genes: pgi (COO91_04465, A0A2K8SUM8)
  alpha-D-glucose 6-phosphate = beta-D-fructose 6-phosphate [RHEA:11816]
Member: triose-phosphate isomerase (EC 5.3.1.1). Genes: tpiA (COO91_06512, A0A2K8T0F9)
  D-glyceraldehyde 3-phosphate = dihydroxyacetone phosphate [RHEA:18585]

Pathway: gluconeogenesis (carbohydrate biosynthesis) in Nostoc flagelliforme CCNUN1.
